N(7)-methylguanine-tRNA biosynthesis in Nitratireductor mangrovi

Class: tRNA modification. Proteins placed by automatic annotation (unreviewed entries).

Member: tRNA (guanine(46)-N(7))-methyltransferase (EC 2.1.1.33). Genes: trmB (FQ775_13335, A0A5B8KZU7)
  guanosine(46) in tRNA + S-adenosyl-L-methionine = N(7)-methylguanosine(46) in tRNA + S-adenosyl-L-homocysteine [RHEA:42708]
